Organism: Venturia inaequalis. Proteins placed by automatic annotation (unreviewed entries).

Sub-pathway: protein N(6)-(lipoyl)lysine from octanoyl-[acyl-carrier-protein]
Step 2 of 2: lipoyl synthase (EC 2.8.1.8). Genes: EG327_002345 (A0A8H3VMX6)
  [[Fe-S] cluster scaffold protein carrying a second [4Fe-4S](2+) cluster] + N(6)-octanoyl-L-lysyl-[protein] + 2 oxidized [2Fe-2S]-[ferredoxin] + 2 S-adenosyl-L-methionine + 4 H(+) = [[Fe-S] cluster scaffold protein] + N(6)-[(R)-dihydrolipoyl]-L-lysyl-[protein] + 4 Fe(3+) + 2 hydrogen sulfide + 2 5'-deoxyadenosine + 2 L-methionine + 2 reduced [2Fe-2S]-[ferredoxin] [RHEA:16585]

Not placed at a step:
Other members. Genes: EG327_006278 (A0A8H3V4H1)

Pathway: protein lipoylation via endogenous pathway (protein modification) in Venturia inaequalis.
